Cytoskeleton organisation > microfilament network > actin-membrane compartment interaction > NET-type actin-membrane nexus protein families > actin-binding protein (NET2)
Oryza sativa ssp. japonica, MapMan bin assignment (PLAZA 5.0)

Identifier: 20.2.5.1.2
Parent bin: Cytoskeleton organisation > microfilament network > actin-membrane compartment interaction > NET-type actin-membrane nexus protein families

Genes assigned to this bin (5):
LOC4344401 LOC107277721 LOC4339048 LOC4327456 LOC4324309
